Organism: Drosophila erecta. Proteins placed by automatic annotation (unreviewed entries).

Sub-pathway: L-kynurenine from L-tryptophan
Step 2 of 2: arylformamidase (EC 3.5.1.9). Genes: Dere\GG23617 (Dere_GG23617, B3N5S3)
  N-formyl-L-kynurenine + H2O = L-kynurenine + formate + H(+) [RHEA:13009]

Pathway: L-tryptophan degradation via kynurenine pathway (amino-acid degradation) in Drosophila erecta.
